CTP biosynthesis via de novo pathway in Klebsiella pneumoniae IS43

Class: Pyrimidine metabolism. Proteins placed by automatic annotation (unreviewed entries).

Sub-pathway: UDP from UMP (UMPK route)
Step 1 of 1: UMP kinase (EC 2.7.4.22). Genes: pyrH (W1DQS9)
  UMP + ATP = UDP + ADP [RHEA:24400]

Sub-pathway: CTP from UDP
Step 2 of 2: CTP synthase (glutamine hydrolyzing) (EC 6.3.4.2). Genes: pyrG (W1DUW3)
  UTP + L-glutamine + ATP + H2O = CTP + L-glutamate + ADP + phosphate + 2 H(+) [RHEA:26426]
  UTP + NH4(+) + ATP = CTP + ADP + phosphate + 2 H(+) [RHEA:16597]
  L-glutamine + H2O = L-glutamate + NH4(+) [RHEA:15889]
